N-acetylmuramate degradation in Muriicola soli

Class: Amino-sugar metabolism. Proteins placed by automatic annotation (unreviewed entries).

Member: N-acetylmuramic acid 6-phosphate etherase (EC 4.2.1.126). Genes: murQ (EQY75_08445, A0A411EA11)
  N-acetyl-D-muramate 6-phosphate + H2O = N-acetyl-D-glucosamine 6-phosphate + (R)-lactate [RHEA:26410]
